Staphylococcus aureus CFSAN007896

Carbohydrate-active enzymes of this genome, by CAZy family (locus or protein name [GenBank protein]).
Taxonomy ID: 1280
Lineage: cellular organisms; Bacteria; Bacillati; Bacillota; Bacilli; Caryophanales; Staphylococcaceae; Staphylococcus
Glycoside Hydrolases (GH) in 16 proteins; GlycosylTransferases (GT) in 21 proteins; Polysaccharide Lyases (PL) in 2 proteins; Carbohydrate Esterases (CE) in 2 proteins; Carbohydrate-Binding Modules (CBM) in 6 proteins

GH1 (2): AB477_11995 [AVU14601.1]; AB477_01090 [AVU12657.1]
GH13 (2): AB477_02155 [AVU12850.1]; AB477_07990 [AVU13908.1]
GH32 (1): AB477_11105 [AVU15193.1]
GH73 (6): AB477_06500 [AVU13634.1]; AB477_09410 [AVU14174.1]; AB477_12605 [AVU15206.1]; AB477_14460 [AVU15044.1]; AB477_05090 [AVU13370.1]; AB477_01380 [AVU12710.1]
GH170 (1): AB477_00715 [AVU15122.1]
GHnc (4): AB477_10630 [AVU14361.1]; AB477_14030 [AVU14965.1]; AB477_11450 [AVU14507.1]; AB477_07660 [AVU13843.1]
GT2 (5): AB477_14580 [AVU15067.1]; AB477_03145 [AVU13011.1]; AB477_03670 [AVU13107.1]; AB477_01040 [AVU12647.1]; AB477_14005 [AVU14961.1]
GT4 (7): AB477_02735 [AVU12940.1]; AB477_14480 [AVU15048.1]; AB477_02745 [AVU12942.1]; AB477_00405 [AVU12532.1]; AB477_00565 [AVU12562.1]; AB477_04985 [AVU13351.1]; AB477_07430 [AVU13800.1]
GT8 (1): AB477_14475 [AVU15047.1]
GT26 (1): AB477_03125 [AVU13007.1]
GT28 (2): AB477_07225 [AVU13763.1]; AB477_04870 [AVU13331.1]
GT51 (3): AB477_09140 [AVU14122.1]; AB477_07390 [AVU13792.1]; AB477_10160 [AVU14272.1]
GT119 (2): AB477_05420 [AVU13433.1]; AB477_11370 [AVU14494.1]
PL8 (2): AB477_09585 [AVU14206.1]; AB477_12070 [AVU14614.1]
CE4 (1): AB477_14590 [AVU15069.1]
CE9 (1): AB477_03655 [AVU13104.1]
CBM50 (4): AB477_03965 [AVU13164.1]; AB477_07555 [AVU13822.1]; AB477_00300 [AVU12513.1]; AB477_06145 [AVU13567.1]
CBM50+CBM50 (1): AB477_03275 [AVU13037.1]
CBM50+CBM50+CBM50 (1): AB477_02100 [AVU12841.1]